tRNA modification in Syntrophobacter fumaroxidans MPOB

Genome GCF_000014965.1 (Thermodesulfobacteriota); 40 of 67 orthologous groups present.

- DusA, tRNA-dihydrouridine synthase (COG0042; EC 1.3.1.91): SFUM_RS09365 (WP_011698668.1, 352 aa)
  (1) 5,6-dihydrouridine(20) in tRNA + NADP(+) = uridine(20) in tRNA + NADPH + H(+). (2) 5,6-dihydrouridine(20) in tRNA + NAD(+) = uridine(20) in tRNA + NADH + H(+)
- MiaA, tRNA A37 N6-isopentenylltransferase MiaA (COG0324; EC 2.5.1.75): SFUM_RS09915 (WP_011698775.1, 342 aa)
  adenosine(37) in tRNA + dimethylallyl diphosphate = N(6)-dimethylallyladenosine(37) in tRNA + diphosphate
- MiaB, tRNA A37 methylthiotransferase MiaB (COG0621; EC 2.8.4.3): SFUM_RS00865 (WP_011697041.1, 440 aa), SFUM_RS02140 (WP_011697292.1, 456 aa), SFUM_RS08205 (WP_011698442.1, 444 aa)
  N(6)-dimethylallyladenosine(37) in tRNA + (sulfur carrier)-SH + AH2 + 2 S-adenosyl-L-methionine = 2-methylsulfanyl-N(6)-dimethylallyladenosine(37) in tRNA + (sulfur carrier)-H + 5'-deoxyadenosine + L-methionine + A + S-adenosyl-L-homocysteine + 2 H(+)
- TsaB, tRNA A37 threonylcarbamoyladenosine modification protein TsaB (COG1214): SFUM_RS09230 (WP_083764005.1, 245 aa)
- TsaC, tRNA A37 threonylcarbamoyladenosine synthetase subunit TsaC/SUA5/YrdC (COG0009; EC 2.7.7.87): SFUM_RS10965 (WP_011698972.1, 204 aa), SFUM_RS14290 (WP_049766377.1, 219 aa)
  L-threonine + hydrogencarbonate + ATP = L-threonylcarbamoyladenylate + diphosphate + H2O
- TsaD, tRNA A37 threonylcarbamoyltransferase TsaD (COG0533; EC 2.3.1.234): SFUM_RS17110 (WP_011700109.1, 339 aa)
  L-threonylcarbamoyladenylate + adenosine(37) in tRNA = N(6)-L-threonylcarbamoyladenosine(37) in tRNA + AMP + H(+)
- TsaE, tRNA A37 threonylcarbamoyladenosine biosynthesis protein TsaE (COG0802): SFUM_RS11220 (WP_011699020.1, 167 aa)
- TrmD, tRNA G37 N-methylase TrmD (COG0336; EC 2.1.1.228): SFUM_RS15550 (WP_011699838.1, 252 aa)
  guanosine(37) in tRNA + S-adenosyl-L-methionine = N(1)-methylguanosine(37) in tRNA + S-adenosyl-L-homocysteine + H(+)
- MnmA, tRNA U34 2-thiouridine synthase MnmA/TrmU, contains the PP-loop ATPase domain (COG0482; EC 2.8.1.13): SFUM_RS00870 (WP_011697042.1, 362 aa), SFUM_RS05520 (WP_011697926.1, 329 aa)
  S-sulfanyl-L-cysteinyl-[protein] + uridine(34) in tRNA + AH2 + ATP = 2-thiouridine(34) in tRNA + L-cysteinyl-[protein] + A + AMP + diphosphate + H(+)
- MnmE, tRNA U34 5-carboxymethylaminomethyl modifying GTPase MnmE/TrmE (COG0486): SFUM_RS13480 (WP_011699445.1, 470 aa)
- MnmG, tRNA U34 5-carboxymethylaminomethyl modifying enzyme MnmG/GidA (COG0445): SFUM_RS00560 (WP_011696980.1, 642 aa)
- PcnB, tRNA nucleotidyltransferase/poly(A) polymerase (COG0617; EC 2.7.7.72): SFUM_RS01570 (WP_011697182.1, 427 aa), SFUM_RS03495 (WP_011697551.1, 888 aa)
  a tRNA precursor + 2 CTP + ATP = a tRNA with a 3' CCA end + 3 diphosphate
- QueA, S-adenosylmethionine:tRNA-ribosyltransferase-isomerase (queuine synthetase) (COG0809; EC 2.4.99.17): SFUM_RS02910 (WP_011697436.1, 357 aa)
  7-aminomethyl-7-carbaguanosine(34) in tRNA + S-adenosyl-L-methionine = epoxyqueuosine(34) in tRNA + adenine + L-methionine + 2 H(+)
- QueC, 7-cyano-7-deazaguanine synthase (queuosine biosynthesis) (COG0603; EC 6.3.4.20): SFUM_RS10270 (WP_011698837.1, 234 aa)
  7-carboxy-7-carbaguanine + NH4(+) + 2 ATP = 7-cyano-7-carbaguanine + 2 AMP + 2 diphosphate + 2 H(+)
- QueD, 6-pyruvoyl-tetrahydropterin synthase (COG0720; EC 4.1.2.50): SFUM_RS00025 (WP_011696880.1, 127 aa), SFUM_RS23535 (WP_011698839.1, 126 aa)
  7,8-dihydroneopterin 3'-triphosphate + H2O = 6-carboxy-5,6,7,8-tetrahydropterin + triphosphate + acetaldehyde + 2 H(+)
- QueE, 7-carboxy-7-deazaguanine synthase NrdG/QueE (COG0602; EC:4.3.99.3): SFUM_RS23530 (WP_011698838.1, 215 aa)
  6-carboxy-5,6,7,8-tetrahydropterin + H(+) = 7-carboxy-7-carbaguanine + NH4(+)
- QueFC, NADPH-dependent 7-cyano-7-deazaguanine reductase QueF, C-terminal domain (COG0780; EC 1.7.1.13): SFUM_RS10265 (WP_011698836.1, 155 aa)
  7-aminomethyl-7-carbaguanine + 2 NADP(+) = 7-cyano-7-carbaguanine + 2 NADPH + 3 H(+)
- QueG, Epoxyqueuosine reductase QueG (queuosine biosynthesis) (COG1600; EC 1.17.99.6): SFUM_RS05720 (WP_011697964.1, 267 aa)
  epoxyqueuosine(34) in tRNA + AH2 = queuosine(34) in tRNA + A + H2O
- Gcd14, tRNA A58 N-methylase Trm61 (COG2519; EC 2.1.1.220): SFUM_RS12995 (WP_041442624.1, 263 aa)
  adenosine(58) in tRNA + S-adenosyl-L-methionine = N(1)-methyladenosine(58) in tRNA + S-adenosyl-L-homocysteine + H(+)
- SpoU, tRNA G18 (ribose-2'-O)-methylase SpoU (COG0566; EC 2.1.1.34): SFUM_RS05995 (WP_011698016.1, 498 aa), SFUM_RS18770 (WP_011700424.1, 252 aa)
  guanosine(18) in tRNA + S-adenosyl-L-methionine = 2'-O-methylguanosine(18) in tRNA + S-adenosyl-L-homocysteine + H(+)
- TadA, tRNA(Arg) A34 adenosine deaminase TadA (COG0590; EC 3.5.4.33): SFUM_RS14455 (WP_011699633.1, 158 aa)
  adenosine(34) in tRNA + H2O + H(+) = inosine(34) in tRNA + NH4(+)
- RluF, tRNA(Tyr)-35 pseudouridylate synthase RluF (COG1187): SFUM_RS03515 (WP_011697555.1, 250 aa)
- Tgt, Queuine/archaeosine tRNA-ribosyltransferase (COG0343; EC 2.4.2.29): SFUM_RS02915 (WP_011697437.1, 373 aa)
  7-aminomethyl-7-carbaguanine + guanosine(34) in tRNA = 7-aminomethyl-7-carbaguanosine(34) in tRNA + guanine
- TiaS, tRNA(Ile2) C34 agmatinyltransferase TiaS (COG1571; EC 6.3.4.22): SFUM_RS01410 (WP_011697149.1, 265 aa)
  cytidine(34) in tRNA(Ile2) + agmatine + ATP + H2O = 2-agmatinylcytidine(34) in tRNA(Ile2) + AMP + 2 phosphate + 2 H(+)
- TilS, tRNA(Ile)-lysidine synthase TilS/MesJ or tRNA-C32 2-thiocytidine synthase TtcA (COG0037; EC 6.3.4.19;EC 2.8.1.-): SFUM_RS03720 (WP_011697587.1, 310 aa), SFUM_RS06605 (WP_011698128.1, 470 aa), SFUM_RS08340 (WP_011698470.1, 273 aa)
  cytidine(34) in tRNA(Ile2) + L-lysine + ATP = lysidine(34) in tRNA(Ile2) + AMP + diphosphate + H(+)
- Trm4, tRNA-C34 or C48 C5-methylase Trm4/Trm9 (COG0144; EC:2.1.1.229;EC 2.1.1.-): SFUM_RS00780 (WP_011697025.1, 449 aa)
  5-(carboxymethyl)uridine(34) in tRNA + S-adenosyl-L-methionine = 5-(2-methoxy-2-oxoethyl)uridine(34) in tRNA + S-adenosyl-L-homocysteine
- Trm7, tRNA-C32/G34 (ribose-2'-O)-methylase Trm7 (COG0293; EC 2.1.1.205): SFUM_RS05190 (WP_011697863.1, 197 aa)
  cytidine(32)/guanosine(34) in tRNA + 2 S-adenosyl-L-methionine = 2'-O-methylcytidine(32)/2'-O-methylguanosine(34) in tRNA + 2 S-adenosyl-L-homocysteine + 2 H(+)
- TrmA, tRNA/tmRNA/rRNA uracil-C5-methylase, TrmA/RlmC/RlmD family (COG2265; EC 2.1.1.35;EC 2.1.1.189;EC 2.1.1.190): SFUM_RS01480 (WP_041439559.1, 474 aa)
  uridine(54) in tRNA + S-adenosyl-L-methionine = 5-methyluridine(54) in tRNA + S-adenosyl-L-homocysteine + H(+); uridine(747) in 23S rRNA + S-adenosyl-L-methionine = 5-methyluridine(747) in 23S rRNA + S-adenosyl-L-homocysteine + H(+); uridine(1939) in 23S rRNA + S-adenosyl-L-methionine = 5-methyluridine(1939) in 23S rRNA + S-adenosyl-L-homocysteine + H(+)
- TrmJ, tRNA-C32,U32 (ribose-2'-O)-methylase TrmJ or a related methyltransferase (COG0565; EC 2.1.1.200): SFUM_RS06760 (WP_011698160.1, 257 aa)
  (1) cytidine(32) in tRNA + S-adenosyl-L-methionine = 2'-O-methylcytidine(32) in tRNA + S-adenosyl-L-homocysteine + H(+). (2) uridine(32) in tRNA + S-adenosyl-L-methionine = 2'-O-methyluridine(32) in tRNA + S-adenosyl-L-homocysteine + H(+)
- Dcm, tRNA-C38 C5-methylase DNMT2/TRDMT1 (COG0270; EC 2.1.1.204): SFUM_RS14515 (WP_208597065.1, 415 aa), SFUM_RS19870 (WP_011700630.1, 371 aa), SFUM_RS22420 (WP_011698184.1, 429 aa)
  cytidine(38) in tRNA + S-adenosyl-L-methionine = 5-methylcytidine(38) in tRNA + S-adenosyl-L-homocysteine + H(+)
- CmoM, tRNA-U34 5-carboxymethoxyuridine methylase CmoM (COG2227; EC:2.1.1.-): SFUM_RS17305 (WP_011700149.1, 324 aa), SFUM_RS17690 (WP_011700222.1, 258 aa), SFUM_RS17725 (WP_011700230.1, 286 aa), SFUM_RS21415 (WP_011697823.1, 262 aa), SFUM_RS22530 (WP_083764032.1, 235 aa), SFUM_RS22660 (WP_083764115.1, 272 aa)
- TapT, tRNA-U47 aminocarboxypropyltransferase TapT (COG1187; EC:2.5.1.25): SFUM_RS03515 (WP_011697555.1, 250 aa)
  a uridine in tRNA + S-adenosyl-L-methionine = a 3-[(3S)-3-amino-3-carboxypropyl]uridine in tRNA + S-methyl-5'-thioadenosine + H(+)
- TrmL, tRNA(Leu) C34 or U34 (ribose-2'-O)-methylase TrmL, contains SPOUT domain (COG0219; EC 2.1.1.207): SFUM_RS08725 (WP_011698544.1, 164 aa)
  (1) cytidine(34) in tRNA + S-adenosyl-L-methionine = 2'-O-methylcytidine(34) in tRNA + S-adenosyl-L-homocysteine + H(+). (2) 5-carboxymethylaminomethyluridine(34) in tRNA(Leu) + S-adenosyl-L-methionine = 5-carboxymethylaminomethyl-2'-O-methyluridine(34) in tRNA(Leu) + S-adenosyl-L-homocysteine + H(+)
- TrmN6, tRNA1(Val) A37 N6-methylase TrmN6 (COG4123; EC 2.1.1.223): SFUM_RS00595 (WP_041439510.1, 226 aa), SFUM_RS13095 (WP_011699378.1, 497 aa)
  adenosine(37) in tRNA1(Val) + S-adenosyl-L-methionine = N(6)-methyladenosine(37) in tRNA1(Val) + S-adenosyl-L-homocysteine + H(+)
- TrmO, tRNA (Thr-GGU) A37 N6-methylase (COG1720; EC 2.1.1.-): SFUM_RS01385 (WP_011697144.1, 160 aa), SFUM_RS09850 (WP_011698763.1, 131 aa)
- TrmR, tRNA 5-hydroxyU34 O-methylase TrmR/YrrM (COG4122; EC 2.1.1.-): SFUM_RS15060 (WP_011699743.1, 228 aa), SFUM_RS15195 (WP_011699769.1, 196 aa), SFUM_RS17310 (WP_167321371.1, 203 aa)
- Trm14, tRNA-G6 N2-methylase Trm14 (COG0116; EC 2.1.1.256): SFUM_RS21675 (WP_011698621.1, 411 aa)
  guanosine(6) in tRNA + S-adenosyl-L-methionine = N(2)-methylguanosine(6) in tRNA + S-adenosyl-L-homocysteine + H(+)
- TruA, tRNA-U38,U39,U40 pseudouridine synthase TruA (COG0101; EC 5.4.99.12): SFUM_RS08615 (WP_011698523.1, 261 aa)
  uridine(38/39/40) in tRNA = pseudouridine(38/39/40) in tRNA
- TruB, tRNA-U55 pseudouridine synthase TruB (COG0130; EC 5.4.99.25): SFUM_RS06425 (WP_083763967.1, 332 aa)
  uridine(55) in tRNA = pseudouridine(55) in tRNA
- Tyw1, Wyosine [tRNA(Phe)-imidazoG37] synthetase (COG0731; EC 4.1.3.44): SFUM_RS01840 (WP_011697234.1, 313 aa)
  N(1)-methylguanosine(37) in tRNA(Phe) + pyruvate + S-adenosyl-L-methionine = 4-demethylwyosine(37) in tRNA(Phe) + 5'-deoxyadenosine + L-methionine + CO2 + H2O
Not found in this genome: MiaE (COG4445), TcdA (COG1179), Bud32 (COG3642), Pcc1 (COG2892), Trm11 (COG1041), TrmB (COG0220), MnmC (COG4121), CCA1 (COG1746), Cgi121 (COG1617), Pus10 (COG1258), SEN2 (COG1676), SelU (COG2603), Tan1 (COG1818), Thg1 (COG4021), TmcA (COG1444), TmcAL (COG1323), Trl1 (COG5324), Trm5 (COG2520), TrmFO (COG1206), CmoB (COG0500), TrmK (COG2384), TrmY (COG1901), Trm1 (COG1867), Trm10 (COG2419), TruD (COG0585), Tyw3 (COG1590),  (COG2117)
